Monobactam biosynthesis - Iodobacter fluviatilis
KEGG pathway ifl00261
Organism: Iodobacter fluviatilis (Prokaryotes > Bacteria > Betaproteobacteria > Iodobacter)
Derived from the reference map by orthology, which does not show that the pathway is active here.
Only part of this genome's gene assignments is listed here.
Class: Metabolism > Biosynthesis of other secondary metabolites

Monobactams are beta-lactam antibiotics containing a monocyclic beta-lactam nucleus, which is structurally different from penicillin and cephalosporin core structures with another fused ring. This diagram shows biosynthesis of nocardicin A, a naturally occurring monobactam, via the pentapeptide formed by condensation of L-4-hydroxyphenylglycine (L-pHPG), L-arginine and L-serine. Other naturally occurring monobactams are also shown but the biosynthetic pathway is not yet fully characterized. Sulfazecin and other 3-aminomonobactamic acid derivatives are derived from serine or threonine, and tabtoxinine-beta-lactam is a phytotoxin. Aztreonam, a synthetic monobactam originally isolated as SQ 26,180 from Chromobacterium violaceum, is the first clinically used monobactam.

## Reactions
Tabtoxinine-beta-lactam => N1-Acetyl-tabtoxinine-beta-lactam. Acetyl-CoA + Tabtoxinine-beta-lactam <=> CoA + N1-Acetyl-tabtoxinine-beta-lactam (R10893, EC 2.3.1.-). Catalysed by acetyltransferase: C1H71_18040.
